# RNA processing > RNA chaperone activities > RNA chaperone (RZ1)

Organism: Fragaria vesca
Source: MapMan bin assignment (PLAZA 5.0)

Genes assigned to this bin (1):
- FvH4_7g18520

Identifier: 16.7.2
Parent bin: RNA processing > RNA chaperone activities
